Threonine and Lysine Metabolism in Geobacter metallireducens GS 15
Subsystem of EMBL GEMs Geobacter metallireducens GS 15, a genome-scale metabolic model of Geobacter metallireducens GS 15. It holds 12 reactions and 12 genes.
The model file names no subsystems; reactions are grouped by the subsystem or pathway that their identifiers have in BiGG, VMH, KEGG or MetaCyc, so a group may be only a fragment of its pathway.

- L-Aspartate + ATP <-> 4-Phospho-L-aspartate + ADP in the cytosol. Aspartate kinase (EC 2.7.2.4), encoded by WP_004511964.1.
- L-Aspartate 4-semialdehyde + NADP+ + Phosphate <-> 4-Phospho-L-aspartate + H+ + NADPH in the cytosol. Aspartate-semialdehyde dehydrogenase (EC 1.2.1.11), encoded by WP_004514733.1 or WP_004514734.1.
- L-Allo-threonine + NADP+ <-> L-2-Amino-3-oxobutanoate + H+ + NADPH in the cytosol. L-allo-threonine dehydrogenase (EC 1.1.1.381), no gene assigned.
- L-Homoserine + NADP+ <-> L-Aspartate 4-semialdehyde + H+ + NADPH in the cytosol. Homoserine dehydrogenase (NADPH) (EC 1.1.1.3), encoded by WP_004511435.1.
- L-Aspartate 4-semialdehyde + Pyruvate -> 2,3-Dihydrodipicolinate + H+ + 2 H2O in the cytosol. Dihydrodipicolinate synthase, encoded by WP_004512800.1.
- 2,3-Dihydrodipicolinate + H+ + NADPH -> NADP+ + 2,3,4,5-Tetrahydrodipicolinate in the cytosol. Dihydrodipicolinate reductase (NADPH) (EC 1.3.1.26), encoded by WP_004512801.1 or WP_011365985.1.
- H2O + Succinyl-CoA + 2,3,4,5-Tetrahydrodipicolinate -> CoA + N-Succinyl-2-L-amino-6-oxoheptanedioate in the cytosol. Tetrahydrodipicolinate succinylase (EC 2.3.1.117), encoded by WP_004513287.1.
- 2-Oxoglutarate + N-Succinyl-LL-2,6-diaminoheptanedioate <-> L-Glutamate + N-Succinyl-2-L-amino-6-oxoheptanedioate in the cytosol. Succinyldiaminopimelate transaminase (EC 2.6.1.17), no gene assigned.
- H2O + N-Succinyl-LL-2,6-diaminoheptanedioate -> LL-2,6-Diaminoheptanedioate + Succinate in the cytosol. Succinyl-diaminopimelate desuccinylase (EC 3.5.1.18), no gene assigned.
- LL-2,6-Diaminoheptanedioate <-> Meso-2,6-Diaminoheptanedioate in the cytosol. Diaminopimelate epimerase (EC 5.1.1.7), encoded by WP_004514483.1.
- Meso-2,6-Diaminoheptanedioate + H+ -> CO2 + L-Lysine in the cytosol. Diaminopimelate decarboxylase (EC 4.1.1.20), encoded by WP_004512808.1 or WP_004512931.1.
- H2O + O-Phospho-L-homoserine -> Phosphate + L-Threonine in the cytosol. Threonine synthase (EC 4.2.3.1), encoded by WP_004511433.1.

Genes: WP_004514733.1, WP_004514734.1, WP_004511964.1, WP_004512808.1, WP_004512931.1, WP_004514483.1, WP_004512801.1, WP_011365985.1, WP_004512800.1, WP_004511435.1, WP_004513287.1, WP_004511433.1